Methylglyoxal degradation in Rodentibacter genomosp. 1

Class: Secondary metabolite metabolism. Proteins placed by automatic annotation (unreviewed entries).

Sub-pathway: (R)-lactate from methylglyoxal
Step 1 of 2: lactoylglutathione lyase (EC 4.4.1.5). Genes: BKK54_05185 (A0A1V3J5S3)
  (R)-S-lactoylglutathione = methylglyoxal + glutathione [RHEA:19069]
Step 2 of 2: hydroxyacylglutathione hydrolase (EC 3.1.2.6). Genes: gloB (BKK54_00160, A0A1V3JAD8)
  an S-(2-hydroxyacyl)glutathione + H2O = a 2-hydroxy carboxylate + glutathione + H(+) [RHEA:21864]
